Glycine biosynthesis in Hymenobacter gummosus

Class: Amino-acid biosynthesis. Proteins placed by automatic annotation (unreviewed entries).

Sub-pathway: glycine from L-serine
Step 1 of 1: glycine hydroxymethyltransferase (EC 2.1.2.1). Genes: glyA (EJV47_15880, A0A431U0H9)
  (6R)-5,10-methylene-5,6,7,8-tetrahydrofolate + glycine + H2O = (6S)-5,6,7,8-tetrahydrofolate + L-serine [RHEA:15481]
